Transport, Outer Membrane Porin in Marinobacterium jannaschii DSM 6295
Subsystem of EMBL GEMs Marinobacterium jannaschii DSM 6295, a genome-scale metabolic model of Marinobacterium jannaschii DSM 6295. It holds 71 reactions and 5 genes.
The model file names no subsystems; reactions are grouped by the subsystem or pathway that their identifiers have in BiGG, VMH, KEGG or MetaCyc, so a group may be only a fragment of its pathway.

reaction | equation | compartment | EC | gene rule | PMID
2PGtex: D Glycerate 2 phosphate transport via diffusion extracellular to periplasm | D-Glycerate 2-phosphate [extracellular space] ⇌ D-Glycerate 2-phosphate [periplasm] | several | - | WP_027859475.1 | -
3hoxpactex: 3 hydroxyphenylacetic acid transport via diffusion extracellular to periplasm | 3 Hydroxyphenylacetic acid [extracellular space] ⇌ 3 Hydroxyphenylacetic acid [periplasm] | several | - | WP_027859475.1 | -
3PGtex: 3 Phospho D glycerate transport via diffusion extracellular to periplasm | 3-Phospho-D-glycerate [extracellular space] ⇌ 3-Phospho-D-glycerate [periplasm] | several | - | WP_027859475.1 | -
4PEPTtex: LalaDgluMdapDala (pentapeptide) transport via diffusion (extracellular to periplasm) | L-alanine-D-glutamate-meso-2,6-diaminoheptanedioate-D-alanine [extracellular space] ⇌ L-alanine-D-glutamate-meso-2,6-diaminoheptanedioate-D-alanine [periplasm] | several | - | - | -
ACONCtex: Cisaconitat transport via diffusion extracellular to periplasm | Cis-Aconitate [extracellular space] ⇌ Cis-Aconitate [periplasm] | several | - | WP_027859475.1 | -
ACtex: Acetate transport via diffusion (extracellular to periplasm) | Acetate [extracellular space] ⇌ Acetate [periplasm] | several | - | WP_036231125.1 or WP_051560243.1 | -
ADEtex: Adenine transport via diffusion (extracellular to periplasm) | Adenine [extracellular space] ⇌ Adenine [periplasm] | several | - | - | -
ALAtex: L-alanine transport via diffusion (extracellular to periplasm) | L-Alanine [extracellular space] ⇌ L-Alanine [periplasm] | several | - | - | -
ASNtex: L-asparagine transport via diffusion (extracellular to periplasm) | L-Asparagine [extracellular space] ⇌ L-Asparagine [periplasm] | several | - | - | -
BUTSO3tex: Butanesulfonate transport via diffusion (extracellular to periplasm) | Butanesulfonate [extracellular space] ⇌ Butanesulfonate [periplasm] | several | - | WP_036231125.1 or WP_051560243.1 | -
BUTtex: Butyrate transport via diffusion (extracellular to periplasm) | Butyrate (n-C4:0) [extracellular space] ⇌ Butyrate (n-C4:0) [periplasm] | several | - | WP_036231125.1 or WP_051560243.1 | -
CA2tex: Calcium (Ca+2) transport via diffusion (extracellular to periplasm) | Calcium [extracellular space] ⇌ Calcium [periplasm] | several | 3.6.3.8 | WP_036231125.1 or WP_051560243.1 | -
CHLtex: Choline transport via diffusion (extracellular to periplasm) | Choline [extracellular space] ⇌ Choline [periplasm] | several | - | - | -
CLBtex: Cellobiose transport transport via diffusion extracellular to periplasm | Cellobiose [extracellular space] ⇌ Cellobiose [periplasm] | several | - | WP_027859475.1 | -
CLBtpp: Cellobiose transport via permease | Cellobiose [periplasm] → Cellobiose [cytosol] | several | - | - | -
CLtex: Chloride (Cl-1) transport via diffusion (extracellular to periplasm) | Chloride [extracellular space] ⇌ Chloride [periplasm] | several | - | WP_036231125.1 or WP_051560243.1 | -
CO2tex: CO2 transport via diffusion (extracellular to periplasm) | CO2 [extracellular space] ⇌ CO2 [periplasm] | several | - | WP_036231125.1 or WP_051560243.1 | -
CU2tex: Copper (Cu+2) transport via diffusion (extracellular to periplasm) | Cu2+ [extracellular space] ⇌ Cu2+ [periplasm] | several | - | WP_036231125.1 or WP_051560243.1 | -
DARBtex: D-arabinose transport via diffusion (extracellular to periplasm) | D Arabinose [extracellular space] ⇌ D Arabinose [periplasm] | several | - | WP_027859475.1 | -
DCAtex: Decanoate transport via diffusion (extracellular to periplasm) | Decanoate (n-C10:0) [extracellular space] ⇌ Decanoate (n-C10:0) [periplasm] | several | - | - | -
DRIBtex: Deoxyribose transport via diffusion extracellular to periplasm | Deoxyribose [extracellular space] ⇌ Deoxyribose [periplasm] | several | - | WP_027859475.1 | -
ETOHtex: Ethanol transport via diffusion (extracellular to periplasm) | Ethanol [extracellular space] ⇌ Ethanol [periplasm] | several | - | WP_036231125.1 or WP_051560243.1 | -
FE2tex: Iron (II) transport via diffusion (extracellular to periplasm) | Fe2+ [extracellular space] ⇌ Fe2+ [periplasm] | several | - | WP_036231125.1 or WP_051560243.1 | -
FE3tex: Iron (III) transport via diffusion (extracellular to periplasm) | Fe3+ [extracellular space] ⇌ Fe3+ [periplasm] | several | - | WP_036231125.1 or WP_051560243.1 | -
FOAMtex: Formamide transport via diffusion extracellular to periplasm | Formamide [extracellular space] ⇌ Formamide [periplasm] | several | - | WP_027859475.1 | -
FORtex: Formate transport via diffusion (extracellular to periplasm) | Formate [extracellular space] ⇌ Formate [periplasm] | several | - | WP_036231125.1 or WP_051560243.1 | -
G3PEtex: Glycero-3-phosphoethanolamine transport via diffusion (extracellular to periplasm) | Sn-Glycero-3-phosphoethanolamine [extracellular space] ⇌ Sn-Glycero-3-phosphoethanolamine [periplasm] | several | - | - | -
GLCURtex: D-glucuronat transport via diffusion (extracellular to periplasm) | D-Glucuronate [extracellular space] ⇌ D-Glucuronate [periplasm] | several | - | WP_036231125.1 or WP_051560243.1 | -
GLNtex: L-glutamine transport via diffusion (extracellular to periplasm) | L-Glutamine [extracellular space] ⇌ L-Glutamine [periplasm] | several | - | - | -
GLYBtex: Glycine betaine transport via diffusion (extracellular to periplasm) | Glycine betaine [extracellular space] ⇌ Glycine betaine [periplasm] | several | - | - | -
GLYCtex: Glycerol transport via diffusion (extracellular to periplasm) | Glycerol [extracellular space] ⇌ Glycerol [periplasm] | several | - | WP_036231125.1 or WP_051560243.1 | -
GLYtex: Glycine transport via diffusion (extracellular to periplasm) | Glycine [extracellular space] ⇌ Glycine [periplasm] | several | - | - | -
H2Otex: H2O transport via diffusion (extracellular to periplasm) | H2O [extracellular space] ⇌ H2O [periplasm] | several | - | WP_027859497.1 or WP_036231125.1 or WP_051560243.1 (can also be spontaneous) | -
H2Stex: H2s transport via diffusion (extracellular to periplasm) | Hydrogen sulfide [extracellular space] ⇌ Hydrogen sulfide [periplasm] | several | - | - | -
H2tex: Hydrogen transport via diffusion (extracellular to periplasm) | H2 [extracellular space] ⇌ H2 [periplasm] | several | - | WP_036231125.1 or WP_051560243.1 | -
Htex: Proton transport via diffusion (extracellular to periplasm) | H+ [extracellular space] ⇌ H+ [periplasm] | several | - | WP_036231125.1 or WP_051560243.1 | -
HXAtex: Hexanoate transport via diffusion (extracellular to periplasm) | Hexanoate (n-C6:0) [extracellular space] ⇌ Hexanoate (n-C6:0) [periplasm] | several | - | - | -
HYXNtex: Hypoxanthine transport via diffusion (extracellular to periplasm) | Hypoxanthine [extracellular space] ⇌ Hypoxanthine [periplasm] | several | - | WP_036231125.1 or WP_051560243.1 | -
ICITtex: Citrate transport via diffusion extracellular to periplasm | Isocitrate [extracellular space] ⇌ Isocitrate [periplasm] | several | - | WP_027859475.1 | -
ILEtex: L-isoleucine transport via diffusion (extracellular to periplasm) | L-Isoleucine [extracellular space] ⇌ L-Isoleucine [periplasm] | several | - | WP_036231125.1 or WP_051560243.1 | -
Ktex: Potassium transport via diffusion (extracellular to periplasm) | Potassium [extracellular space] ⇌ Potassium [periplasm] | several | - | WP_036231125.1 or WP_051560243.1 | -
LEUtex: L-leucine transport via diffusion (extracellular to periplasm) | L-Leucine [extracellular space] ⇌ L-Leucine [periplasm] | several | - | WP_036231125.1 or WP_051560243.1 | -
LYStex: L-lysine transport via diffusion (extracellular to periplasm) | L-Lysine [extracellular space] ⇌ L-Lysine [periplasm] | several | - | WP_036231125.1 or WP_051560243.1 | -
MEOHtex: Methanol transport via diffusion (extracellular to periplasm) | Methanol [extracellular space] ⇌ Methanol [periplasm] | several | - | WP_036231125.1 or WP_051560243.1 | -
MG2tex: Magnesium (Mg+2) transport via diffusion (extracellular to periplasm) | Magnesium [extracellular space] ⇌ Magnesium [periplasm] | several | - | WP_036231125.1 or WP_051560243.1 | -
MNtex: Manganese (Mn+2) transport via diffusion (extracellular to periplasm) | Mn2+ [extracellular space] ⇌ Mn2+ [periplasm] | several | - | WP_036231125.1 or WP_051560243.1 | -
MOBDtex: Molybdate transport via diffusion (extracellular to periplasm) | Molybdate [extracellular space] ⇌ Molybdate [periplasm] | several | - | WP_036231125.1 or WP_051560243.1 | -
MSO3tex: Methanesulfonate transport via diffusion (extracellular to periplasm) | Methanesulfonate [extracellular space] ⇌ Methanesulfonate [periplasm] | several | - | WP_036231125.1 or WP_051560243.1 | -
NAtex: Sodium transport via diffusion (extracellular to periplasm) | Sodium [extracellular space] ⇌ Sodium [periplasm] | several | - | WP_036231125.1 or WP_051560243.1 | -
NH4tex: Ammonia transport via diffusion (extracellular to periplasm) | Ammonium [extracellular space] ⇌ Ammonium [periplasm] | several | - | WP_036231125.1 or WP_051560243.1 (can also be spontaneous) | -
NI2tex: Nickel transport via diffusion (extracellular to periplasm) | Nickel [extracellular space] ⇌ Nickel [periplasm] | several | - | WP_036231125.1 or WP_051560243.1 | -
NO2tex: Nitrite transport via diffusion (extracellular to periplasm) | Nitrite [extracellular space] ⇌ Nitrite [periplasm] | several | - | WP_036231125.1 or WP_051560243.1 | -
NO3tex: Nitrate transport via diffusion (extracellular to periplasm) | Nitrate [extracellular space] ⇌ Nitrate [periplasm] | several | - | WP_036231125.1 or WP_051560243.1 | -
O2tex: Oxygen transport via diffusion (extracellular to periplasm) | O2 [extracellular space] ⇌ O2 [periplasm] | several | - | - | -
OAAtex: Oxaloacetate transport via diffusion extracellular to periplasm | Oxaloacetate [extracellular space] ⇌ Oxaloacetate [periplasm] | several | 5.3.2.2 | WP_027859475.1 | -
OCTAtex: Octanoate transport via diffusion (extracellular to periplasm) | Octanoate (n-C8:0) [extracellular space] ⇌ Octanoate (n-C8:0) [periplasm] | several | - | - | -
PItex: Phosphate transport via diffusion (extracellular to periplasm) | Phosphate [extracellular space] ⇌ Phosphate [periplasm] | several | - | WP_036231125.1 or WP_051560243.1 | -
PPAtex: Propionate transport via diffusion | Propionate (n-C3:0) [extracellular space] ⇌ Propionate (n-C3:0) [periplasm] | several | - | WP_036231125.1 or WP_051560243.1 | -
PPPNtex: 3-phenylpropionate transport via diffusion (extracellular to periplasm) | Phenylpropanoate [extracellular space] ⇌ Phenylpropanoate [periplasm] | several | - | - | -
PROGLYtex: L-Prolinylglycine transport via diffusion (extracellular to periplasm) | L-Prolinylglycine [extracellular space] ⇌ L-Prolinylglycine [periplasm] | several | - | - | -
PYRtex: Pyruvate transport via diffusion (extracellular to periplasm) | Pyruvate [extracellular space] ⇌ Pyruvate [periplasm] | several | - | WP_036231125.1 or WP_051560243.1 | -
SERtex: L-serine transport via diffusion (extracellular to periplasm) | L-Serine [extracellular space] ⇌ L-Serine [periplasm] | several | - | - | -
SO3tex: Sulfite transport via diffusion (extracellular to periplasm) | Sulfite [extracellular space] ⇌ Sulfite [periplasm] | several | - | WP_036231125.1 or WP_051560243.1 | -
SO4tex: Sulfate transport via diffusion (extracellular to periplasm) | Sulfate [extracellular space] ⇌ Sulfate [periplasm] | several | - | WP_036231125.1 or WP_051560243.1 | -
TAURtex: Taurine transport via diffusion (extracellular to periplasm) | Taurine [extracellular space] ⇌ Taurine [periplasm] | several | - | WP_036231125.1 or WP_051560243.1 | -
TETtex: Tetrathionate transport via diffusion extracellular to periplasm | Tetrathionate [extracellular space] ⇌ Tetrathionate [periplasm] | several | - | WP_027859475.1 | -
TSULtex: Thiosulfate transport via diffusion (extracellular to periplasm) | Thiosulfate [extracellular space] ⇌ Thiosulfate [periplasm] | several | - | WP_036231125.1 or WP_051560243.1 | -
TYRtex: L-tyrosine transport via diffusion (extracellular to periplasm) | L-Tyrosine [extracellular space] ⇌ L-Tyrosine [periplasm] | several | - | - | -
UREAtex: Urea transport via diffusion (extracellular to periplasm) | Urea [extracellular space] ⇌ Urea [periplasm] | several | - | WP_027855922.1 | -
VALtex: L-valine transport via diffusion (extracellular to periplasm) | L-Valine [extracellular space] ⇌ L-Valine [periplasm] | several | - | WP_036231125.1 or WP_051560243.1 | -
Zn2tex: Zinc (Zn+2) transport via diffusion (extracellular to periplasm) | Zinc [extracellular space] ⇌ Zinc [periplasm] | several | - | WP_036231125.1 or WP_051560243.1 | -